Chromatin organisation > DNA methylation > ROS1-mediated DNA demethylation > ROS1-recruitment complex > transposon-derived factor HDP2
Triticum aestivum, MapMan bin assignment (PLAZA 5.0)

Identifier: 12.5.3.2.5
Parent bin: Chromatin organisation > DNA methylation > ROS1-mediated DNA demethylation > ROS1-recruitment complex

Genes assigned to this bin (3):
- LOC123136618 (uncharacterized LOC123136618)
- LOC123132544 (trihelix transcription factor ASR3)
- LOC123144129 (trihelix transcription factor ASR3)
